EMBL GEMs Acetobacterium woodii DSM 1030: Methylglyoxal Metabolism
Organism: Acetobacterium woodii DSM 1030
6 reactions and 6 genes.
The model file names no subsystems; reactions are grouped by the subsystem or pathway that their identifiers have in BiGG, VMH, KEGG or MetaCyc, so a group may be only a fragment of its pathway.

1. Methylglyoxal synthase, EC 4.2.3.3
   Dihydroxyacetone phosphate -> Methylglyoxal + Phosphate  (cytosol)
   Genes: WP_014354508.1 (can also be spontaneous)

2. Aldose reductase (methylglyoxal), EC 1.1.1.-
   H+ + Methylglyoxal + Nicotinamide adenine dinucleotide phosphate - reduced -> Acetol + Nicotinamide adenine dinucleotide phosphate  (cytosol)
   Genes: WP_014357561.1

3. D-Lactaldehyde:NAD+ 1-oxidoreductase, EC 1.1.1.79
   H+ + Methylglyoxal + Nicotinamide adenine dinucleotide - reduced -> D-Lactaldehyde + Nicotinamide adenine dinucleotide  (cytosol)
   Genes: WP_014356802.1

4. Lacaldehyde reductase (R-propane-1,2-diol forming), EC 1.1.1.77
   H+ + D-Lactaldehyde + Nicotinamide adenine dinucleotide - reduced <-> (R)-Propane-1,2-diol + Nicotinamide adenine dinucleotide  (cytosol)
   Genes: WP_014356898.1

5. Lactoylglutathione lyase, EC 4.4.1.5
   Reduced glutathione + Methylglyoxal -> (R)-S-Lactoylglutathione  (cytosol)
   Genes: WP_014356311.1

6. Hydroxyacylglutathione hydrolase, EC 3.1.2.6
   H2O + (R)-S-Lactoylglutathione -> Reduced glutathione + H+ + D-Lactate  (cytosol)
   Genes: WP_014356551.1

Genes: WP_014357561.1, WP_014356551.1, WP_014356802.1, WP_014356898.1, WP_014356311.1, WP_014354508.1